Pathway: One carbon pool by folate - Syntrophus buswellii
KEGG pathway sbus00670
Organism: Syntrophus buswellii (Prokaryotes > Bacteria > Thermodesulfobacteriota > Syntrophus)
Derived from the reference map by orthology, which does not show that the pathway is active here.
Only part of this genome's gene assignments is listed here.
Class: Metabolism > Metabolism of cofactors and vitamins

## Reactions
S-Adenosyl-L-homocysteine => L-Homocysteine. S-Adenosyl-L-homocysteine + H2O <=> Adenosine + L-Homocysteine (R00192, EC 3.13.2.1). Catalysed by adenosylhomocysteinase: ahcY (ACJ77P_07180).
Folinic acid => 5,10-Methenyltetrahydrofolate. ATP + Folinic acid + H+ <=> ADP + Orthophosphate + 5,10-Methenyltetrahydrofolate (R02301, EC 6.3.3.2). Catalysed by glutamate formiminotransferase / 5-formyltetrahydrofolate cyclo-ligase: ftcD (ACJ77P_08840).
5-Formiminotetrahydrofolate <=> Tetrahydrofolate. 5-Formiminotetrahydrofolate + L-Glutamate <=> Tetrahydrofolate + N-Formimino-L-glutamate (R02287, EC 2.1.2.5). Catalysed by glutamate formiminotransferase / 5-formyltetrahydrofolate cyclo-ligase: ftcD.
Folinic acid => Tetrahydrofolate. Folinic acid + L-Glutamate <=> Tetrahydrofolate + N-Formyl-L-glutamate (R03189, EC 2.1.2.5). Catalysed by glutamate formiminotransferase / 5-formyltetrahydrofolate cyclo-ligase: ftcD.
10-Formyltetrahydrofolate <=> Tetrahydrofolate. 10-Formyltetrahydrofolate + 1-(5'-Phosphoribosyl)-5-amino-4-imidazolecarboxamide <=> Tetrahydrofolate + 1-(5'-Phosphoribosyl)-5-formamido-4-imidazolecarboxamide (R04560, EC 2.1.2.3). Catalysed by phosphoribosylaminoimidazolecarboxamide formyltransferase / IMP cyclohydrolase: purH (ACJ77P_10755).
